Glycine biosynthesis in Nitrosopumilus oxyclinae

Class: Amino-acid biosynthesis. Proteins placed by automatic annotation (unreviewed entries).

Other members. Genes: glyA (C5F49_09170, A0A7D5M2M0)
